Coenzyme A biosynthesis in Deinococcus aerius

Class: Cofactor biosynthesis. Proteins placed by automatic annotation (unreviewed entries).

Sub-pathway: CoA from (R)-pantothenate
Step 1 of 5: pantothenate kinase (EC 2.7.1.33). Genes: coaX (DAERI_030321, A0A2I9DWZ8)
  (R)-pantothenate + ATP = (R)-4'-phosphopantothenate + ADP + H(+) [RHEA:16373]
Step 3 of 5: phosphopantothenoylcysteine decarboxylase (EC 4.1.1.36); phosphopantothenate--cysteine ligase (CTP) (EC 6.3.2.5). Genes: coaBC (DAERI_120142, A0A2I9CYC7)
  N-[(R)-4-phosphopantothenoyl]-L-cysteine + H(+) = (R)-4'-phosphopantetheine + CO2 [RHEA:16793]
  (R)-4'-phosphopantothenate + L-cysteine + CTP = N-[(R)-4-phosphopantothenoyl]-L-cysteine + CMP + diphosphate + H(+) [RHEA:19397]
Step 4 of 5: pantetheine-phosphate adenylyltransferase (EC 2.7.7.3). Genes: coaD (DAERI_060208, A0A2I9DI78)
  (R)-4'-phosphopantetheine + ATP + H(+) = 3'-dephospho-CoA + diphosphate [RHEA:19801]
Step 5 of 5: dephospho-CoA kinase (EC 2.7.1.24). Genes: coaE (DAERI_010110, A0A2I9DDD8)
  3'-dephospho-CoA + ATP = ADP + CoA + H(+) [RHEA:18245]
